Organism: Eucalyptus grandis
Source: EgrandisCyc enzyme list, placed on PMN pathways by enzyme name (computationally predicted pathway/genome database)

Reactions in order:
1. hν [cytosol] + 2 plastoquinone + 4 H+ [out] + 2 H2O [in] => 2 plastoquinol + 4 H+ [in] + dioxygen [in] (EC 1.10.3.9)
   enzyme: photosystem II, encoded by Eucgr.H01430, Eucgr.G02841, Eucgr.G02593, Eucgr.H01287, Eucgr.H01947, Eucgr.A00264, Eucgr.F00997, Eucgr.F02746, Eucgr.F01309, Eucgr.F01826, Eucgr.F01822, Eucgr.B02132, Eucgr.I00539, Eucgr.C02546, Eucgr.C00835, Eucgr.C02480, Eucgr.K01671, Eucgr.K02067
2. a plastoquinol + 2 oxidized plastocyanin [in] + 2 H+ [out] => a plastoquinone + 4 H+ [in] + 2 reduced plastocyanin [in] (EC 7.1.1.6)
   enzyme: plastoquinol-plastocyanin reductase, encoded by Eucgr.A01769, Eucgr.E01113, Eucgr.D01001, Eucgr.F01067, Eucgr.I02540, Eucgr.E02606
3. hν [cytosol] + a reduced plastocyanin [in] + an oxidized ferredoxin [iron-sulfur] cluster [out] => an oxidized plastocyanin [in] + a reduced ferredoxin [iron-sulfur] cluster [out] (EC 1.97.1.12)
   enzyme: photosystem I, encoded by Eucgr.D00234, Eucgr.F03646, Eucgr.F03038, Eucgr.F04486, Eucgr.B03824, Eucgr.E00015, Eucgr.I00200, Eucgr.K00389
4. NADP+ [out] + H+ [out] + 2 reduced ferredoxin [iron-sulfur] cluster [out] <=> 2 oxidized ferredoxin [iron-sulfur] cluster [out] + NADPH [out] (EC 1.18.1.2)
   enzyme: ferredoxin-NADP+ reductase, encoded by Eucgr.D00177, Eucgr.I02340

Genes (34): Eucgr.H01430, Eucgr.G02841, Eucgr.G02593, Eucgr.H01287, Eucgr.H01947, Eucgr.A00264, Eucgr.F00997, Eucgr.F02746, Eucgr.F01309, Eucgr.F01826, Eucgr.F01822, Eucgr.B02132, Eucgr.I00539, Eucgr.C02546, Eucgr.C00835, Eucgr.C02480, Eucgr.K01671, Eucgr.K02067, Eucgr.A01769, Eucgr.E01113, Eucgr.D01001, Eucgr.F01067, Eucgr.I02540, Eucgr.E02606, Eucgr.D00234, Eucgr.F03646, Eucgr.F03038, Eucgr.F04486, Eucgr.B03824, Eucgr.E00015, Eucgr.I00200, Eucgr.K00389, Eucgr.D00177, Eucgr.I02340

This is the pathway photosynthesis light reactions

Identifier: PWY-101
Pathway class: Electron Transfer Chains; Photosynthesis
Part of: oxygenic photosynthesis
Expected taxonomic range: Cyanobacteriota; Dictyochophyceae; Glaucocystophyceae; Chlorarachniophyceae; Raphidophyceae; Eustigmatophyceae; Dinophyceae; Chromerida; Bacillariophyta; Cryptophyta; Haptophyceae; Xanthophyceae; Chlorophyta; Euglenozoa; Rhodophyta; Phaeophyceae; Chrysophyceae; Bacteria; Viridiplantae
Evidence in the reference record: experimental

Summary (from the reference record of this pathway):
Photosynthesis is composed of two processes, the light reactions and the dark reactions. The light reactions take place in the two photosystems - photosystem I and photosystem II, where light energy is harvested and is used to power the transfer of electrons from water, via a series of electron donors and acceptors, to the final acceptor NADP+, which is reduced to NADPH. The NADPH generated by the light reactions is used for sugar synthesis in the dark reactions. The light reactions also generate a proton motive force across the thylakoid membrane, and the proton gradient is used to synthesize ATP. There are two general chemical reactions involved in the light reactions: water oxidation in photosystem II, and NADP reduction in photosystem I. Both of the photosystems are large multiprotein complexes contained within the thylakoid membranes of all types of plants, algae and cyanobacteria, and both photosystems capture the light by means of large antennae systems, consisting of chlorophylls and carotenoids. Photosystem II (PSII) utilizes solar energy for splitting water molecules, and transfers the electrons obtained from the water molecule via an electron transfer chain that ends with a plastoquinone. The excitation of the photosystem II reaction center (RC) via light absorption by chlorophylls in the antenna drives the transfer of a very high potential electron from the cluster of four chlorophylls bound to the D1- and D2-proteins (known as P680) to a pheophytin acceptor, resulting in a P680* radical. The radical transfers the electron to a firmly bound a plastoquinone (PQ) called QA, which transfers it to a second, not firmly bound PQ, called QB. When QB is fully reduced and protonated to PLASTOQUINOL-1 (PQH2) form, it diffuses from the QB-binding site into the lipid matrix of the membrane (for more information see photosystem II). The path between the two photosystems is not direct. The QB plastoquinone first transfers the electrons to a third complex, the plastoquinol--plastocyanin reductase (better known as the cytochrome b6f complex monomer), where the electrons are transferred to the protein plastocyanin. Finally plastocyanin travels to photosystem I, and delivers the electrons to one of its components, P700, which is located on the inside of the thylakoids (the lumen). photosystem I (PS I) catalyzes the light driven electron transfer from plastocyanin to a ferredoxin, which is on the stromal side of the membrane. As in photosystem II, photosystem I performs both light capturing and electron transfer. The light capturing is performed by the large antenna system that consists of 90 antenna chlorophylls and 22 carotenoids. The electron transport chain consists of six chlorophylls, two phylloquinones and three [4Fe-4S] iron-sulfur clusters. The electron transfer chain of PS I starts with P700, a heterodimer of a chlorophyll a and a chlorophyll a' (the C13 epimer of chlorophyll a). As in photosystem II, a high energy electron is removed from P700 after excitation by light, and that electron is transferred through the system. The role of the electron delivered from photosystem II by plastocyanin is to re-reduce P700. From P700 the electron is transferred stepwise to A (a chlorophyll a molecule), A0 (another chlorophyll a molecule), A1 (a phylloquinone molecule) and then through three 4Fe4S clusters, named FX, FA and FB. From the terminal 4Fe4S cluster, FB, the electron is transferred to the 2Fe2S cluster of a ferredoxin, which leaves photosystem I and transfers the electron to the ferredoxin-NADP oxidoreductase (EC 1.18.1.2), where NADP+ is finally reduced to NADPH. Under conditions of iron limitation, a flavodoxin may replace the ferredoxin [PMID 15977059]. Cyanobacterial PS I can exist in both trimeric and monomeric forms. The trimeric form has been shown to be the prominent oligomeric state at low light intensity. The monomeric unit of PSI from Synechococcus elongatus consists of 12 protein subunits, to which 127 cofactors are non-covalently bound. Some components of photosystem I and photosystem II in plants are different from those in photosynthetic microbes.
